Chromatin organisation > post-translational histone modification > histone lysine methylation > JmjC group histone demethylase activities > histone demethylase (PKDM12)
Medicago truncatula, MapMan bin assignment (PLAZA 5.0)

Identifier: 12.3.3.8.8
Parent bin: Chromatin organisation > post-translational histone modification > histone lysine methylation > JmjC group histone demethylase activities

Genes assigned to this bin (1):
- Medtr4g066020
